# Redox homeostasis > glutathione-based redox regulation > glutathione degradation > deaminated-glutathione amidase

Organism: Anthoceros agrestis
Source: MapMan bin assignment (PLAZA 5.0)

Genes assigned to this bin (1):
- AagrBONN_evm.TU.Sc2ySwM_228.443

Identifier: 10.3.2.3
Parent bin: Redox homeostasis > glutathione-based redox regulation > glutathione degradation
